RNA biosynthesis > RNA polymerase II-dependent transcription > transcription co-activation > TFIId complex > component TAF11
Oropetium thomaeum, MapMan bin assignment (PLAZA 5.0)

Identifier: 15.3.4.2.7
Parent bin: RNA biosynthesis > RNA polymerase II-dependent transcription > transcription co-activation > TFIId complex

Genes assigned to this bin (1):
- Ot_Chr3_g11596
